Amino acid metabolism > biosynthesis > pyruvate family > pyruvate-derived amino acids > leucine > isopropylmalate isomerase heterodimer
Digitaria exilis, MapMan bin assignment (PLAZA 5.0)

Identifier: 4.1.3.2.5.2
Parent bin: Amino acid metabolism > biosynthesis > pyruvate family > pyruvate-derived amino acids > leucine
Child terms with annotated genes: Amino acid metabolism > biosynthesis > pyruvate family > pyruvate-derived amino acids > leucine > isopropylmalate isomerase heterodimer > large subunit (2); Amino acid metabolism > biosynthesis > pyruvate family > pyruvate-derived amino acids > leucine > isopropylmalate isomerase heterodimer > small subunit (1)

Amino acid metabolism > biosynthesis > pyruvate family > pyruvate-derived amino acids > leucine > isopropylmalate isomerase heterodimer > large subunit (2):
Dexi1A01G0002420 Dexi1B01G0002370

Amino acid metabolism > biosynthesis > pyruvate family > pyruvate-derived amino acids > leucine > isopropylmalate isomerase heterodimer > small subunit (1):
Dexi1A01G0022270
